5-methoxycarbonylmethyl-2-thiouridine-tRNA biosynthesis in Aphelocoma coerulescens

Class: tRNA modification. Proteins placed by automatic annotation (unreviewed entries).

Member: tRNA carboxymethyluridine synthase (EC 2.3.1.311). Genes: Elp3 (APHCOE_R03154, A0A7K7CHI9)
  uridine(34) in tRNA + acetyl-CoA + S-adenosyl-L-methionine + H2O = 5-(carboxymethyl)uridine(34) in tRNA + 5'-deoxyadenosine + L-methionine + CoA + 2 H(+) [RHEA:61020]
Other members. Genes: Elp4 (APHCOE_R04021, A0A7K7C756), Elp2 (APHCOE_R14781, A0A7K7C8R9), Elp1 (APHCOE_R13346, A0A7K7C9U3), Urm1 (APHCOE_R01223, A0A7K7CC43), Elp6 (APHCOE_R05347, A0A7K7CL86)
